Organism: Pseudonaja textilis. Proteins placed by automatic annotation (unreviewed entries).

Member: long-chain-acyl-CoA dehydrogenase (EC 1.3.8.8). Genes: ACADL (A0A670YE20)
  hexanoyl-CoA + oxidized [electron-transfer flavoprotein] + H(+) = (2E)-hexenoyl-CoA + reduced [electron-transfer flavoprotein] [RHEA:43464]
  oxidized [electron-transfer flavoprotein] + hexadecanoyl-CoA + H(+) = (2E)-hexadecenoyl-CoA + reduced [electron-transfer flavoprotein] [RHEA:43448]
  tetradecanoyl-CoA + oxidized [electron-transfer flavoprotein] + H(+) = (2E)-tetradecenoyl-CoA + reduced [electron-transfer flavoprotein] [RHEA:47316]
  dodecanoyl-CoA + oxidized [electron-transfer flavoprotein] + H(+) = (2E)-dodecenoyl-CoA + reduced [electron-transfer flavoprotein] [RHEA:47296]
  decanoyl-CoA + oxidized [electron-transfer flavoprotein] + H(+) = (2E)-decenoyl-CoA + reduced [electron-transfer flavoprotein] [RHEA:48176]
  octanoyl-CoA + oxidized [electron-transfer flavoprotein] + H(+) = (2E)-octenoyl-CoA + reduced [electron-transfer flavoprotein] [RHEA:48180]
  eicosanoyl-CoA + oxidized [electron-transfer flavoprotein] + H(+) = (2E)-eicosenoyl-CoA + reduced [electron-transfer flavoprotein] [RHEA:47236]
  octadecanoyl-CoA + oxidized [electron-transfer flavoprotein] + H(+) = (2E)-octadecenoyl-CoA + reduced [electron-transfer flavoprotein] [RHEA:47240]
  oxidized [electron-transfer flavoprotein] + (9Z)-octadecenoyl-CoA + H(+) = (2E,9Z)-octadecadienoyl-CoA + reduced [electron-transfer flavoprotein] [RHEA:47300]
  a long-chain 2,3-saturated fatty acyl-CoA + oxidized [electron-transfer flavoprotein] + H(+) = a long-chain (2E)-enoyl-CoA + reduced [electron-transfer flavoprotein] [RHEA:17721]
  (5Z)-tetradecenoyl-CoA + oxidized [electron-transfer flavoprotein] + H(+) = (2E,5Z)-tetradecadienoyl-CoA + reduced [electron-transfer flavoprotein] [RHEA:47448]
  docosanoyl-CoA + oxidized [electron-transfer flavoprotein] + H(+) = (2E)-docosenoyl-CoA + reduced [electron-transfer flavoprotein] [RHEA:47228]
  tetracosanoyl-CoA + oxidized [electron-transfer flavoprotein] + H(+) = (2E)-tetracosenoyl-CoA + reduced [electron-transfer flavoprotein] [RHEA:47232]
Member: medium-chain acyl-CoA dehydrogenase (EC 1.3.8.7). Genes: ACADM (A0A670Y009)
  hexanoyl-CoA + oxidized [electron-transfer flavoprotein] + H(+) = (2E)-hexenoyl-CoA + reduced [electron-transfer flavoprotein] [RHEA:43464]
  tetradecanoyl-CoA + oxidized [electron-transfer flavoprotein] + H(+) = (2E)-tetradecenoyl-CoA + reduced [electron-transfer flavoprotein] [RHEA:47316]
  oxidized [electron-transfer flavoprotein] + hexadecanoyl-CoA + H(+) = (2E)-hexadecenoyl-CoA + reduced [electron-transfer flavoprotein] [RHEA:43448]
  dodecanoyl-CoA + oxidized [electron-transfer flavoprotein] + H(+) = (2E)-dodecenoyl-CoA + reduced [electron-transfer flavoprotein] [RHEA:47296]
  a medium-chain 2,3-saturated fatty acyl-CoA + oxidized [electron-transfer flavoprotein] + H(+) = a medium-chain (2E)-enoyl-CoA + reduced [electron-transfer flavoprotein] [RHEA:14477]
  pentanoyl-CoA + oxidized [electron-transfer flavoprotein] + H(+) = (2E)-pentenoyl-CoA + reduced [electron-transfer flavoprotein] [RHEA:43456]
  decanoyl-CoA + oxidized [electron-transfer flavoprotein] + H(+) = (2E)-decenoyl-CoA + reduced [electron-transfer flavoprotein] [RHEA:48176]
  octanoyl-CoA + oxidized [electron-transfer flavoprotein] + H(+) = (2E)-octenoyl-CoA + reduced [electron-transfer flavoprotein] [RHEA:48180]

Pathway: mitochondrial fatty acid beta-oxidation (lipid metabolism) in Pseudonaja textilis.
